Regulon: Zpz_sc00522.1.g00180.1.am.mk targets
Species: Zoysia pacifica
Database: PlantRegMap
Method: promoter motif matches that lie in conserved elements or pass the FunTFBS conservation filter

Targets with a functional binding site (FunTFBS) (111):
Zpz_sc00001.1.g02100.1.am.mk, Zpz_sc00002.1.g00210.1.sm.mk, Zpz_sc00023.1.g00010.1.am.mk, Zpz_sc00023.1.g00120.1.am.mk, Zpz_sc00077.1.g00320.1.sm.mk, Zpz_sc00095.1.g00220.1.am.mk, Zpz_sc00121.1.g00670.1.am.mkhc, Zpz_sc00121.1.g00680.1.sm.mkhc, Zpz_sc00124.1.g00550.1.sm.mk, Zpz_sc00124.1.g00560.1.sm.mkhc, Zpz_sc00141.1.g00340.1.sm.mk, Zpz_sc00145.1.g00250.1.sm.mkhc, Zpz_sc00145.1.g00370.1.sm.mkhc, Zpz_sc00164.1.g00480.1.am.mk, Zpz_sc00166.1.g00070.1.sm.mk, Zpz_sc00190.1.g00160.1.am.mk, Zpz_sc00192.1.g00110.1.sm.mkhc, Zpz_sc00192.1.g00180.1.am.mk, Zpz_sc00232.1.g00090.1.sm.mk, Zpz_sc00264.1.g00220.1.am.mkhc, Zpz_sc00274.1.g00430.1.sm.mkhc, Zpz_sc00275.1.g00160.1.sm.mkhc, Zpz_sc00302.1.g00440.1.sm.mk, Zpz_sc00382.1.g00420.1.sm.mkhc, Zpz_sc00399.1.g00140.1.sm.mkhc,
Zpz_sc00414.1.g00110.1.am.mk, Zpz_sc00418.1.g00150.1.sm.mkhc, Zpz_sc00418.1.g00160.1.sm.mkhc, Zpz_sc00438.1.g00040.1.am.mkhc, Zpz_sc00444.1.g00180.1.am.mk, Zpz_sc00459.1.g00360.1.sm.mkhc, Zpz_sc00459.1.g00370.1.am.mkhc, Zpz_sc00461.1.g00130.1.sm.mkhc, Zpz_sc00498.1.g00100.1.sm.mkhc, Zpz_sc00514.1.g00290.1.am.mk, Zpz_sc00515.1.g00090.1.am.mk, Zpz_sc00539.1.g00110.1.am.mk, Zpz_sc00583.1.g00030.1.sm.mk, Zpz_sc00617.1.g00050.1.am.mk, Zpz_sc00712.1.g00220.1.sm.mkhc, Zpz_sc00714.1.g00250.1.sm.mkhc, Zpz_sc00848.1.g00020.1.am.mk, Zpz_sc00865.1.g00080.1.sm.mkhc, Zpz_sc00882.1.g00030.1.am.mk, Zpz_sc00911.1.g00020.1.sm.mkhc, Zpz_sc00931.1.g00100.1.sm.mkhc, Zpz_sc00982.1.g00010.1.am.mk, Zpz_sc00993.1.g00060.1.sm.mkhc, Zpz_sc01048.1.g00090.1.am.mk, Zpz_sc01048.1.g00100.1.am.mk,
Zpz_sc01058.1.g00070.1.am.mk, Zpz_sc01101.1.g00240.1.am.mk, Zpz_sc01122.1.g00060.1.sm.mkhc, Zpz_sc01122.1.g00070.1.am.mk, Zpz_sc01145.1.g00160.1.sm.mk, Zpz_sc01146.1.g00120.1.am.mkhc, Zpz_sc01146.1.g00130.1.sm.mkhc, Zpz_sc01226.1.g00130.1.am.mk, Zpz_sc01409.1.g00100.1.es.mkhc, Zpz_sc01422.1.g00150.1.am.mk, Zpz_sc01491.1.g00100.1.sm.mk, Zpz_sc01534.1.g00060.1.am.mk, Zpz_sc01630.1.g00100.1.am.mk, Zpz_sc01648.1.g00020.1.am.mk, Zpz_sc01662.1.g00010.1.am.mk, Zpz_sc01662.1.g00020.1.am.mk, Zpz_sc01754.1.g00030.1.sm.mkhc, Zpz_sc01819.1.g00060.1.am.mk, Zpz_sc01831.1.g00020.1.am.mk, Zpz_sc01859.1.g00070.1.sm.mk, Zpz_sc01884.1.g00140.1.sm.mkhc, Zpz_sc01919.1.g00020.1.sm.mk, Zpz_sc01948.1.g00060.1.sm.mkhc, Zpz_sc01948.1.g00070.1.sm.mk, Zpz_sc02013.1.g00130.1.sm.mk,
Zpz_sc02072.1.g00080.1.sm.mkhc, Zpz_sc02102.1.g00140.1.am.mk, Zpz_sc02102.1.g00150.1.sm.mkhc, Zpz_sc02155.1.g00020.1.sm.mkhc, Zpz_sc02171.1.g00080.1.sm.mk, Zpz_sc02361.1.g00090.1.sm.mkhc, Zpz_sc02386.1.g00040.1.sm.mkhc, Zpz_sc02386.1.g00060.1.sm.mk, Zpz_sc02386.1.g00070.1.am.mk, Zpz_sc02430.1.g00050.1.sm.mk, Zpz_sc02448.1.g00080.1.am.mk, Zpz_sc02448.1.g00100.1.sm.mk, Zpz_sc02680.1.g00100.1.am.mkhc, Zpz_sc02680.1.g00110.1.am.mk, Zpz_sc02699.1.g00030.1.sm.mkhc, Zpz_sc02705.1.g00100.1.am.mk, Zpz_sc02841.1.g00010.1.am.mk, Zpz_sc03007.1.g00070.1.sm.mkhc, Zpz_sc03231.1.g00050.1.sm.mk, Zpz_sc03263.1.g00070.1.sm.mkhc, Zpz_sc03306.1.g00010.1.sm.mkhc, Zpz_sc03467.1.g00020.1.sm.mkhc, Zpz_sc03581.1.g00010.1.sm.mk, Zpz_sc03668.1.g00020.1.am.mk, Zpz_sc03716.1.g00040.1.sm.mk,
Zpz_sc03808.1.g00080.1.am.mk, Zpz_sc03984.1.g00010.1.am.mkhc, Zpz_sc04016.1.g00020.1.sm.mk, Zpz_sc04049.1.g00020.1.am.mk, Zpz_sc04078.1.g00010.1.am.mkhc, Zpz_sc04161.1.g00030.1.sm.mk, Zpz_sc04526.1.g00030.1.am.mk, Zpz_sc04689.1.g00030.1.sm.mk, Zpz_sc04902.1.g00020.1.sm.mkhc, Zpz_sc04946.1.g00020.1.am.mk, Zpz_sc04992.1.g00010.1.am.mk

Targets with a motif in a conserved element (235):
Zpz_sc00060.1.g00030.1.sm.mkhc, Zpz_sc00423.1.g00310.1.sm.mk, Zpz_sc02362.1.g00050.1.sm.mkhc, Zpz_sc00026.1.g00720.1.am.mk, Zpz_sc03662.1.g00030.1.sm.mkhc, Zpz_sc00486.1.g00060.1.sm.mk, Zpz_sc00377.1.g00250.1.sm.mkhc, Zpz_sc01153.1.g00110.1.am.mk, Zpz_sc02688.1.g00130.1.am.mk, Zpz_sc00361.1.g00050.1.am.mk, Zpz_sc00168.1.g00140.1.am.mkhc, Zpz_sc00058.1.g00150.1.am.mk, Zpz_sc00377.1.g00180.1.sm.mkhc, Zpz_sc03590.1.g00060.1.sm.mkhc, Zpz_sc01127.1.g00010.1.sm.mkhc, Zpz_sc00121.1.g00130.1.am.mkhc, Zpz_sc00511.1.g00180.1.sm.mk, Zpz_sc01305.1.g00130.1.sm.mkhc, Zpz_sc01443.1.g00130.1.sm.mk, Zpz_sc02606.1.g00060.1.sm.mkhc, Zpz_sc03726.1.g00040.1.am.mk, Zpz_sc00007.1.g01420.1.sm.mkhc, Zpz_sc03159.1.g00010.1.sm.mk, Zpz_sc01198.1.g00160.1.am.mk, Zpz_sc00904.1.g00110.1.am.mk,
Zpz_sc01610.1.g00120.1.sm.mk, Zpz_sc01059.1.g00030.1.am.mk, Zpz_sc00164.1.g00190.1.sm.mkhc, Zpz_sc01455.1.g00150.1.sm.mkhc, Zpz_sc00778.1.g00070.1.sm.mkhc, Zpz_sc00904.1.g00100.1.sm.mkhc, Zpz_sc02028.1.g00060.1.am.mkhc, Zpz_sc02668.1.g00020.1.es.mkhc, Zpz_sc03501.1.g00020.1.am.mk, Zpz_sc00078.1.g00150.1.sm.mkhc, Zpz_sc01882.1.g00090.1.am.mkhc, Zpz_sc03075.1.g00120.1.sm.mk, Zpz_sc04834.1.g00040.1.sm.mk, Zpz_sc02648.1.g00100.1.am.mk, Zpz_sc01003.1.g00010.1.sm.mk, Zpz_sc00294.1.g00320.1.sm.mk, Zpz_sc00714.1.g00010.1.am.mkhc, Zpz_sc00440.1.g00240.1.am.mk, Zpz_sc00236.1.g00400.1.am.mk, Zpz_sc00263.1.g00020.1.am.mk, Zpz_sc02268.1.g00040.1.am.mk, Zpz_sc00206.1.g00540.1.am.mk, Zpz_sc00058.1.g00780.1.sm.mkhc, Zpz_sc00279.1.g00550.1.am.mk, Zpz_sc00892.1.g00050.1.sm.mkhc,
Zpz_sc01211.1.g00200.1.sm.mkhc, Zpz_sc00030.1.g00910.1.sm.mk, Zpz_sc01939.1.g00150.1.sm.mkhc, Zpz_sc00166.1.g00060.1.am.mk, Zpz_sc00039.1.g00850.1.am.mk, Zpz_sc01220.1.g00220.1.sm.mkhc, Zpz_sc00234.1.g00250.1.sm.mk, Zpz_sc01531.1.g00070.1.am.mk, Zpz_sc00740.1.g00200.1.sm.mk, Zpz_sc02421.1.g00110.1.am.mk, Zpz_sc01129.1.g00150.1.am.mk, Zpz_sc00841.1.g00110.1.am.mk, Zpz_sc01759.1.g00080.1.am.mk, Zpz_sc00164.1.g00510.1.am.mk, Zpz_sc03075.1.g00110.1.sm.mkhc, Zpz_sc02183.1.g00010.1.sm.mkhc, Zpz_sc04040.1.g00030.1.sm.mkhc, Zpz_sc03723.1.g00040.1.sm.mk, Zpz_sc00001.1.g02550.1.sm.mkhc, Zpz_sc00261.1.g00210.1.sm.mk, Zpz_sc02416.1.g00070.1.am.mkhc, Zpz_sc01412.1.g00060.1.sm.mkhc, Zpz_sc00016.1.g00650.1.am.mkhc, Zpz_sc00033.1.g00650.1.sm.mkhc, Zpz_sc00030.1.g00300.1.am.mk,
Zpz_sc00609.1.g00120.1.sm.mkhc, Zpz_sc01662.1.g00120.1.sm.mkhc, Zpz_sc01368.1.g00050.1.sm.mkhc, Zpz_sc00121.1.g00420.1.sm.mk, Zpz_sc00423.1.g00300.1.sm.mk, Zpz_sc00004.1.g01710.1.am.mk, Zpz_sc01578.1.g00090.1.sm.mk, Zpz_sc00535.1.g00310.1.am.mk, Zpz_sc04125.1.g00010.1.am.mk, Zpz_sc00311.1.g00020.1.am.mk, Zpz_sc00995.1.g00220.1.sm.mk, Zpz_sc00892.1.g00090.1.sm.mkhc, Zpz_sc00084.1.g00480.1.sm.mkhc, Zpz_sc00989.1.g00040.1.sm.mk, Zpz_sc03376.1.g00060.1.sm.mkhc, Zpz_sc01552.1.g00130.1.sm.mk, Zpz_sc05234.1.g00030.1.am.mk, Zpz_sc00013.1.g00570.1.am.mk, Zpz_sc00237.1.g00360.1.am.mk, Zpz_sc00161.1.g00600.1.am.mk, Zpz_sc00168.1.g00080.1.sm.mkhc, Zpz_sc03946.1.g00040.1.am.mk, Zpz_sc02108.1.g00050.1.am.mkhc, Zpz_sc00121.1.g00120.1.sm.mk, Zpz_sc01500.1.g00050.1.sm.mkhc,
Zpz_sc01088.1.g00210.1.sm.mkhc, Zpz_sc00123.1.g00340.1.sm.mk, Zpz_sc00684.1.g00140.1.am.mk, Zpz_sc00150.1.g00250.1.am.mk, Zpz_sc00957.1.g00260.1.am.mk, Zpz_sc04629.1.g00020.1.am.mk, Zpz_sc00344.1.g00290.1.sm.mkhc, Zpz_sc00279.1.g00070.1.am.mk, Zpz_sc00130.1.g00420.1.am.mk, Zpz_sc01128.1.g00130.1.sm.mk, Zpz_sc00593.1.g00020.1.sm.mk, Zpz_sc00003.1.g01510.1.sm.mkhc, Zpz_sc03034.1.g00010.1.sm.mk, Zpz_sc00150.1.g00370.1.sm.mkhc, Zpz_sc02401.1.g00050.1.sm.mk, Zpz_sc03839.1.g00020.1.am.mkhc, Zpz_sc04084.1.g00010.1.am.mk, Zpz_sc00058.1.g00160.1.am.mk, Zpz_sc03103.1.g00020.1.sm.mk, Zpz_sc00209.1.g00250.1.sm.mkhc, Zpz_sc00303.1.g00100.1.am.mk, Zpz_sc03594.1.g00020.1.sm.mkhc, Zpz_sc01790.1.g00150.1.sm.mk, Zpz_sc00795.1.g00040.1.am.mk, Zpz_sc00369.1.g00050.1.sm.mkhc,
Zpz_sc00994.1.g00120.1.sm.mk, Zpz_sc02073.1.g00080.1.sm.mkhc, Zpz_sc00876.1.g00020.1.sm.mkhc, Zpz_sc01502.1.g00120.1.am.mk, Zpz_sc01368.1.g00040.1.sm.mk, Zpz_sc00251.1.g00010.1.am.mk, Zpz_sc00708.1.g00080.1.sm.mkhc, Zpz_sc02146.1.g00030.1.sm.mkhc, Zpz_sc01224.1.g00040.1.am.mk, Zpz_sc03471.1.g00040.1.am.mk, Zpz_sc00358.1.g00380.1.sm.mk, Zpz_sc00344.1.g00430.1.am.mk, Zpz_sc00026.1.g00740.1.am.mk, Zpz_sc00530.1.g00090.1.sm.mkhc, Zpz_sc00031.1.g00990.1.am.mk, Zpz_sc02388.1.g00070.1.sm.mkhc, Zpz_sc00843.1.g00120.1.am.mk, Zpz_sc01066.1.g00200.1.sm.mkhc, Zpz_sc00168.1.g00150.1.sm.mk, Zpz_sc03236.1.g00050.1.sm.mk, Zpz_sc01439.1.g00040.1.sm.mkhc, Zpz_sc00565.1.g00250.1.sm.mkhc, Zpz_sc00033.1.g00640.1.am.mk, Zpz_sc03283.1.g00040.1.am.mk, Zpz_sc00003.1.g01680.1.sm.mkhc,
Zpz_sc00327.1.g00040.1.sm.mk, Zpz_sc00351.1.g00400.1.am.mk, Zpz_sc01776.1.g00080.1.am.mk, Zpz_sc01708.1.g00070.1.sm.mkhc, Zpz_sc00957.1.g00250.1.sm.mk, Zpz_sc02431.1.g00090.1.am.mk, Zpz_sc00356.1.g00020.1.sm.mkhc, Zpz_sc00957.1.g00240.1.sm.mkhc, Zpz_sc00361.1.g00060.1.sm.mk, Zpz_sc01161.1.g00100.1.sm.mk, Zpz_sc00977.1.g00120.1.sm.mk, Zpz_sc00158.1.g00030.1.am.mk, Zpz_sc02931.1.g00030.1.sm.mk, Zpz_sc00358.1.g00100.1.sm.mkhc, Zpz_sc01485.1.g00090.1.sm.mk, Zpz_sc00440.1.g00250.1.am.mk, Zpz_sc00189.1.g00230.1.sm.mk, Zpz_sc03854.1.g00060.1.sm.mkhc, Zpz_sc01095.1.g00060.1.sm.mkhc, Zpz_sc00157.1.g00300.1.sm.mk, Zpz_sc00522.1.g00210.1.sm.mkhc, Zpz_sc00279.1.g00560.1.sm.mk, Zpz_sc01217.1.g00070.1.am.mk, Zpz_sc00964.1.g00280.1.sm.mkhc, Zpz_sc00281.1.g00510.1.am.mk,
Zpz_sc01680.1.g00160.1.am.mk, Zpz_sc00899.1.g00170.1.sm.mk, Zpz_sc00885.1.g00110.1.sm.mk, Zpz_sc03769.1.g00040.1.am.mkhc, Zpz_sc00684.1.g00130.1.am.mk, Zpz_sc02156.1.g00110.1.sm.mkhc, Zpz_sc03946.1.g00030.1.am.mk, Zpz_sc00831.1.g00060.1.sm.mkhc, Zpz_sc03111.1.g00080.1.sm.mk, Zpz_sc01256.1.g00120.1.am.mkhc, Zpz_sc01278.1.g00170.1.sm.mk, Zpz_sc02644.1.g00060.1.am.mk, Zpz_sc00031.1.g01040.1.sm.mkhc, Zpz_sc01882.1.g00100.1.sm.mkhc, Zpz_sc00445.1.g00410.1.sm.mk, Zpz_sc00186.1.g00270.1.am.mk, Zpz_sc00418.1.g00200.1.am.mkhc, Zpz_sc02146.1.g00050.1.am.mkhc, Zpz_sc01305.1.g00120.1.sm.mkhc, Zpz_sc00861.1.g00070.1.sm.mkhc, Zpz_sc01760.1.g00130.1.sm.mkhc, Zpz_sc00013.1.g00150.1.sm.mk, Zpz_sc04046.1.g00060.1.am.mk, Zpz_sc00440.1.g00020.1.sm.mkhc, Zpz_sc00294.1.g00310.1.am.mkhc,
Zpz_sc01515.1.g00100.1.sm.mkhc, Zpz_sc01328.1.g00030.1.am.mk, Zpz_sc00374.1.g00210.1.am.mk, Zpz_sc00854.1.g00080.1.am.mkhc, Zpz_sc00304.1.g00330.1.am.mk, Zpz_sc01414.1.g00050.1.sm.mkhc, Zpz_sc01879.1.g00170.1.sm.mk, Zpz_sc01150.1.g00020.1.am.mk, Zpz_sc01185.1.g00090.1.sm.mk, Zpz_sc03277.1.g00090.1.am.mk, Zpz_sc00854.1.g00070.1.sm.mkhc, Zpz_sc00109.1.g00700.1.am.mk, Zpz_sc04043.1.g00020.1.sm.mk, Zpz_sc03837.1.g00030.1.sm.mk, Zpz_sc03026.1.g00010.1.am.mk, Zpz_sc01939.1.g00160.1.sm.mk, Zpz_sc00684.1.g00090.1.sm.mkhc, Zpz_sc03655.1.g00010.1.sm.mkhc, Zpz_sc00183.1.g00320.1.am.mk, Zpz_sc00271.1.g00160.1.sm.mkhc, Zpz_sc00793.1.g00230.1.am.mk, Zpz_sc00227.1.g00430.1.sm.mkhc, Zpz_sc00210.1.g00260.1.am.mkhc, Zpz_sc00194.1.g00290.1.am.mk, Zpz_sc00472.1.g00340.1.sm.mk,
Zpz_sc01974.1.g00110.1.sm.mk, Zpz_sc01202.1.g00200.1.sm.mk, Zpz_sc00293.1.g00050.1.sm.mk, Zpz_sc00039.1.g00840.1.sm.mk, Zpz_sc00771.1.g00160.1.sm.mk, Zpz_sc01066.1.g00210.1.sm.mkhc, Zpz_sc00004.1.g01700.1.sm.mk, Zpz_sc02688.1.g00110.1.am.mk, Zpz_sc00712.1.g00250.1.am.mk, Zpz_sc00011.1.g00150.1.sm.mkhc
